# Secondary metabolism > terpenoids > isoprenyl diphosphate biosynthesis

Organism: Aquilegia oxysepala
Source: MapMan bin assignment (PLAZA 5.0)

Secondary metabolism > terpenoids > isoprenyl diphosphate biosynthesis > geranyl diphosphate synthase complex (2):
Aqoxy2G04027 Aqoxy5G01697

Secondary metabolism > terpenoids > isoprenyl diphosphate biosynthesis > farnesyl diphosphate synthase (2):
Aqoxy7G03879, Aqoxy6G01227

Secondary metabolism > terpenoids > isoprenyl diphosphate biosynthesis > isoprenyl diphosphate synthase (IDS) (6):
Aqoxy5G01702, Aqoxy5G01697, Aqoxy2G04027, Aqoxy5G02139, Aqoxy3G00057, Aqoxy5G01699

Identifier: 9.1.3
Parent bin: Secondary metabolism > terpenoids
Child terms with annotated genes: Secondary metabolism > terpenoids > isoprenyl diphosphate biosynthesis > geranyl diphosphate synthase complex (2); Secondary metabolism > terpenoids > isoprenyl diphosphate biosynthesis > farnesyl diphosphate synthase (2); Secondary metabolism > terpenoids > isoprenyl diphosphate biosynthesis > isoprenyl diphosphate synthase (IDS) (6)
